Aflatoxin biosynthesis - Aspergillus niger (black aspergilli)
KEGG pathway ang00254
Organism: Aspergillus niger (black aspergilli) (Eukaryotes > Fungi > Ascomycetes > Eurotiomycetes)
The steps and any description are KEGG's general ones. This genome's genes are matched to them by orthology.
Class: Metabolism > Biosynthesis of other secondary metabolites

Reactions
  Norsolorinic acid => (1'S)-Averantin. (1'S)-Averantin + NADP+ <=> Norsolorinic acid + NADPH + H+ (R10309, EC 1.1.1.349). Catalysed by norsolorinic acid ketoreductase: An02g01090, An12g03210, An12g06400.
  Versiconal hemiacetal acetate => Versiconal. Versiconal hemiacetal acetate + H2O <=> Versiconal + Acetate (R10401, EC 3.1.1.94). Catalysed by versiconal hemiacetal acetate esterase: An11g08610.
  6-Demethylsterigmatocystin => Sterigmatocystin. S-Adenosyl-L-methionine + 6-Demethylsterigmatocystin <=> S-Adenosyl-L-homocysteine + Sterigmatocystin (R03112, EC 2.1.1.109). Catalysed by demethylsterigmatocystin 6-O-methyltransferase: An01g00880.
  Dihydrodemethylsterigmatocystin => Dihydrosterigmatocystin. S-Adenosyl-L-methionine + Dihydrodemethylsterigmatocystin <=> S-Adenosyl-L-homocysteine + Dihydrosterigmatocystin (R10403, EC 2.1.1.109). Catalysed by demethylsterigmatocystin 6-O-methyltransferase: An01g00880.
  Acetyl-CoA => Malonyl-CoA. ATP + Acetyl-CoA + HCO3- <=> ADP + Orthophosphate + Malonyl-CoA (R00742, EC 6.4.1.2). Catalysed by acetyl-CoA carboxylase / biotin carboxylase 1: An12g04020.
  Versiconol acetate => Versiconol. Versiconol acetate + H2O <=> Versiconol + Acetate (R10398, EC 3.1.1.94). Catalysed by versiconal hemiacetal acetate esterase: An11g08610.

Compounds on the reference map, across all species
Acetyl-CoA; Malonyl-CoA; Sterigmatocystin; 6-Demethylsterigmatocystin; O-Methylsterigmatocystin; Dihydro-O-methylsterigmatocystin; Aflatoxin B1; Aflatoxin B2; Aflatoxin G2; Aflatoxin G1; Dihydrodemethylsterigmatocystin; Dihydrosterigmatocystin; Norsolorinic acid; Norsolorinic acid anthrone; (1'S)-Averantin; (1'S,5'S)-5'-Hydroxyaverantin; (1'S,5'R)-5'-Hydroxyaverantin; 5'-Oxoaverantin; 1'-Hydroxyversicolorone; Versicolorone; Versiconal hemiacetal acetate; Versiconol acetate; Versiconal; Versiconol; (1'S,5'S)-Averufin; Versicolorin B; Versicolorin A
